Pathway: Phosphotransferase system (PTS) - Sphingomonas paeninsulae
KEGG pathway spha02060
Organism: Sphingomonas paeninsulae (Prokaryotes > Bacteria > Alphaproteobacteria > Sphingomonas)
Derived from the reference map by orthology, which does not show that the pathway is active here.
Class: Environmental Information Processing > Membrane transport

Interactions and regulation (reference wiring, genes placed by orthology):
  Key: -> activation, -| inhibition, => induced expression, =| repressed expression, --- binding, -+- dissociation, ..> indirect effect, -/- lost interaction, ... state change.
  D3Y57_18275 [ptsH] -> D3Y57_18280 [manXa] (phosphorylation)
  D3Y57_18280 [manXa] is linked to D-Mannose 6-phosphate (relation type not given)
  D-Mannose is linked to D3Y57_18280 [manXa] (relation type not given)
  Nitrogen is linked to D3Y57_12375 [ptsN] (relation type not given)

Genes:
  D3Y57_18275: HPr family phosphocarrier protein [K02784]
  D3Y57_18280: PTS sugar transporter subunit IIA [K02793; EC 2.7.1.191]
  ptsP (D3Y57_11735): phosphoenolpyruvate--protein phosphotransferase [K08484; EC 2.7.3.9]
  D3Y57_12375: PTS lactose transporter subunit IIC [K02806; EC 2.7.1.-]
